DNA > synthesis/chromatin structure > retrotransposon/transposase
Eucalyptus grandis, MapMan bin assignment (MapMan 3, Phytozome 201)

Identifier: 28.1.1
Parent bin: DNA > synthesis/chromatin structure
Child terms with annotated genes: DNA > synthesis/chromatin structure > retrotransposon/transposase > hat-like transposase (10)

DNA > synthesis/chromatin structure > retrotransposon/transposase > hat-like transposase (10):
EUGRSUZ_C01493 LOC104425028 EUGRSUZ_G01733 XM_030635958.1 EUGRSUZ_C01635 LOC104444289 EUGRSUZ_B02668 EUGRSUZ_K00995 EUGRSUZ_H01031 LOC104436823
